Organism: Hymenobacter lapidiphilus. Proteins placed by automatic annotation (unreviewed entries).

Sub-pathway: AMP from IMP
Step 1 of 2: adenylosuccinate synthase (EC 6.3.4.4). Genes: purA (HW554_19590, A0A7Y7PSX3)
  IMP + L-aspartate + GTP = N(6)-(1,2-dicarboxyethyl)-AMP + GDP + phosphate + 2 H(+) [RHEA:15753]
Step 2 of 2: adenylosuccinate lyase (EC 4.3.2.2). Genes: purB (HW554_08300, A0A7Y7PNW1)
  (2S)-2-[5-amino-1-(5-phospho-beta-D-ribosyl)imidazole-4-carboxamido]succinate = 5-amino-1-(5-phospho-beta-D-ribosyl)imidazole-4-carboxamide + fumarate [RHEA:23920]
  N(6)-(1,2-dicarboxyethyl)-AMP = fumarate + AMP [RHEA:16853]

Pathway: AMP biosynthesis via de novo pathway (purine metabolism) in Hymenobacter lapidiphilus.
